A KEGG organism pathway
Organism: Cellulosimicrobium sp. TH-20 (Prokaryotes > Bacteria > Actinomycetota > Cellulosimicrobium)
The steps and any description are KEGG's general ones. This genome's genes are matched to them by orthology.

## Reaction sequence 1
Step 1: Decaprenol phosphate + UDP-N-acetyl-D-glucosamine => GlcNAc-pyrophosphoryldecaprenol. UDP-N-acetyl-D-glucosamine + Decaprenol phosphate <=> UMP + GlcNAc-pyrophosphoryldecaprenol (R12075, EC 2.7.8.35). Catalysed by UDP-GlcNAc:undecaprenyl-phosphate/decaprenyl-phosphate GlcNAc-1-phosphate transferase: B8281_09235.
Step 2: GlcNAc-pyrophosphoryldecaprenol + dTDP-L-rhamnose => Rhamnosyl-N-acetyl-glucosaminyl-decaprenyl diphosphate. dTDP-L-rhamnose + GlcNAc-pyrophosphoryldecaprenol <=> dTDP + Rhamnosyl-N-acetyl-glucosaminyl-decaprenyl diphosphate (R12077, EC 2.4.1.289). Catalysed by N-acetylglucosaminyl-diphospho-decaprenol L-rhamnosyltransferase: B8281_08190.
Step 3: Rhamnosyl-N-acetyl-glucosaminyl-decaprenyl diphosphate + UDP-alpha-D-galactofuranose => Glycolipid 3. UDP-alpha-D-galactofuranose + Rhamnosyl-N-acetyl-glucosaminyl-decaprenyl diphosphate <=> UDP + Glycolipid 3 (R12078, EC 2.4.1.287). Catalysed by rhamnopyranosyl-N-acetylglucosaminyl-diphospho-decaprenol beta-1,3/1,4-galactofuranosyltransferase: B8281_08830.
Step 4: Glycolipid 3 => Glycolipid 4. UDP-alpha-D-galactofuranose + Glycolipid 3 <=> UDP + Glycolipid 4 (R12079, EC 2.4.1.287). Catalysed by rhamnopyranosyl-N-acetylglucosaminyl-diphospho-decaprenol beta-1,3/1,4-galactofuranosyltransferase: B8281_08830.
Step 5: Glycolipid 4 => Glycolipid 5. UDP-alpha-D-galactofuranose + Glycolipid 4 <=> UDP + Glycolipid 5 (R12080, EC 2.4.1.288). Catalysed by galactofuranosylgalactofuranosylrhamnosyl-N-acetylglucosaminyl-diphospho-decaprenol beta-1,5/1,6-galactofuranosyltransferase: B8281_08850.

## Compounds on the reference map, across all species
Arabinogalactan; Decaprenol phosphate; dTDP-L-rhamnose; Crosslinked peptidoglycan; AGP; Mycobacterial trehalose monomycolate; Trehalose monomycolate; mAGP; UDP-N-acetyl-D-glucosamine; GlcNAc-pyrophosphoryldecaprenol; Rhamnosyl-N-acetyl-glucosaminyl-decaprenyl diphosphate; Glycolipid 3; Glycolipid 4; Glycolipid 5; C50-P-P-GlcNAc-Rha-linked galactan polymer; (Araf)1 (Galf)12 (GlcNAc)1 (LRha)1 (PP-C50)1; UDP-alpha-D-galactofuranose

Name of this pathway: Arabinogalactan biosynthesis - Mycobacterium - Cellulosimicrobium sp. TH-20
KEGG pathway cet00572
Class: Metabolism > Glycan biosynthesis and metabolism

Just like lipoarabinomannan (map00571), arabinogalactan (AG) is a major heteropolysaccharide found on the mycobacterium cell wall. AG consists of a linear galactan chain of galactofuranosyl (Galf) residues covalently connected to peptidoglycan (PG), with branches of three similar arabinan chains comprising arabinofuranosyl (Araf) residues. The non-reducing ends of arabinans are often covalently attached to the long fatty acids of mycolic acids. Thus, the covalently linked network of PG and mycolylated AG, termed the mycolyl-arabinogalactan-peptidoglycan (mAGP) complex, forms an exceptionally robust cell wall and provides a permeability barrier to antibiotics.

## Modules complete in this genome
Galactofuranan biosynthesis, decaprenyl phosphate + UDP-GlcNAc (+ dTDP-Rha/UDP-Galf) => GL-5 (M00888)

## Related pathways
Mycolic acid biosynthesis; Amino sugar and nucleotide sugar metabolism; Polyketide sugar unit biosynthesis; Peptidoglycan biosynthesis
